One subsystem of EMBL GEMs Syntrophomonas wolfei subsp wolfei str Goettingen G311, a genome-scale metabolic model of Syntrophomonas wolfei subsp wolfei str Goettingen G311: 37 reactions and 41 genes.
The model file names no subsystems; reactions are grouped by the subsystem or pathway that their identifiers have in BiGG, VMH, KEGG or MetaCyc, so a group may be only a fragment of its pathway.

1. Alcohol dehydrogenase (glycerol), EC 1.1.1.72
   D-Glyceraldehyde + H+ + Nicotinamide adenine dinucleotide - reduced ⇌ Glycerol + Nicotinamide adenine dinucleotide  (cytosol)

2. N-acetyl-D-mannosamine kinase, EC 2.7.1.60
   N-Acetyl-D-mannosamine + ATP → N-Acetyl-D-mannosamine 6-phosphate + ADP + H+  (cytosol)

3. N-acetylmannosamine 6-phosphate epimerase, EC 5.1.3.9
   N-Acetyl-D-mannosamine 6-phosphate ⇌ N-Acetyl-D-glucosamine 6-phosphate  (cytosol)

4. N-acetylglucosamine-6-phosphate deacetylase, EC 3.5.1.25
   N-Acetyl-D-glucosamine 6-phosphate + H2O → Acetate + D-Glucosamine 6-phosphate  (cytosol)
   Genes: WP_011641265.1

5. L-fucose isomerase, EC 5.3.1.3
   D Arabinose ⇌ D-Ribulose  (cytosol)
   Genes: WP_011640394.1

6. L-arabinose isomerase, EC 5.3.1.4
   L-Arabinose ⇌ L-Ribulose  (cytosol)

7. L-ribulokinase (L-ribulose), EC 2.7.1.16
   ATP + L-Ribulose → ADP + H+ + L-Ribulose 5-phosphate  (cytosol)

8. L-ribulose-phosphate 4-epimerase, EC 5.1.3.4
   L-Ribulose 5-phosphate ⇌ D-Xylulose 5-phosphate  (cytosol)
   Genes: WP_011640206.1

9. Arginine deiminase, EC 3.5.3.6
   L-Arginine + H2O → L-Citrulline + Ammonium  (cytosol)

10. 3,5-cyclic-nucleotide phosphodiesterase
   H2O + Cyclic diguanosine monophosphate → H+ + 5-Phosphoguanylyl(3->5)guanosine  (cytosol)
   Genes: WP_011639786.1 or WP_011640459.1 or WP_011641321.1 or WP_011641446.1 or WP_011641512.1 or WP_011641532.1 or WP_011641808.1 or WP_011641854.1 or WP_011641915.1 or WP_049750109.1 or WP_081424753.1

11. Fructose-1-phosphate kinase, EC 2.7.1.56
   ATP + D-Fructose 1-phosphate → ADP + D-Fructose 1,6-bisphosphate + H+  (cytosol)

12. Glycerol-3-phosphate dehydrogenase (NADP), EC 1.1.1.94
   Glycerol 3-phosphate + Nicotinamide adenine dinucleotide phosphate ⇌ Dihydroxyacetone phosphate + H+ + Nicotinamide adenine dinucleotide phosphate - reduced  (cytosol)
   Genes: WP_011640731.1

13. Tagatose-bisphosphate aldolase, EC 4.1.2.40
   D-Tagatose 1,6-biphosphate ⇌ Dihydroxyacetone phosphate + Glyceraldehyde 3-phosphate  (cytosol)

14. Galactokinase, EC 2.7.1.6
   ATP + D-Galactose ⇌ ADP + Alpha-D-Galactose 1-phosphate + H+  (cytosol)

15. UDPglucose--hexose-1-phosphate uridylyltransferase, EC 2.7.7.12
   Alpha-D-Galactose 1-phosphate + UDPglucose ⇌ D-Glucose 1-phosphate + UDPgalactose  (cytosol)
   Genes: WP_011639959.1

16. Phosphoglucomutase, EC 5.4.2.5
   D-Glucose 1-phosphate ⇌ D-Glucose 6-phosphate  (cytosol)
   Genes: WP_011639732.1 or WP_011641483.1

17. UDPglucose 4-epimerase, EC 5.1.3.2
   UDPglucose ⇌ UDPgalactose  (cytosol)
   Genes: WP_011639594.1 or WP_011639689.1 or WP_011640139.1 or WP_011641332.1 or WP_041427667.1

18. Galactitol-1-phosphate dehydrogenase, EC 1.1.1.251, 1.1.1.
   Galactitol 1-phosphate + Nicotinamide adenine dinucleotide ⇌ H+ + Nicotinamide adenine dinucleotide - reduced + D-Tagatose 6-phosphate  (cytosol)

19. Phosphofructokinase, EC 2.7.1.56
   ATP + D-Tagatose 6-phosphate → ADP + H+ + D-Tagatose 1,6-biphosphate  (cytosol)
   Genes: WP_011641427.1

20. Ketoinositol reductase
   Myo-Inositol + Nicotinamide adenine dinucleotide phosphate ⇌ H+ + Nicotinamide adenine dinucleotide phosphate - reduced + 2-Inosose  (cytosol)

21. 2-Oxobutanoate formate lyase, EC 2.3.1.54
   2-Oxobutanoate + Coenzyme A → Formate + Propanoyl-CoA  (cytosol)
   Genes: WP_011640465.1 and WP_011640466.1

22. Pyruvate synthase
   2-Oxobutanoate + Coenzyme A + Ferredoxin (oxidized form 4:2) ⇌ CO2 + H+ + Propanoyl-CoA + Ferredoxin (reduced form 4:2)  (cytosol)

23. 4-methyl-2-oxopentaoate dehydrogenase (ferredoxin)
   4-Methyl-2-oxopentanoate + Coenzyme A + Ferredoxin (oxidized form 4:2) ⇌ CO2 + H+ + Isovaleryl-CoA + Ferredoxin (reduced form 4:2)  (cytosol)

24. 3-methyl-2-oxopentanoate dehydrogenase (ferredoxin)
   (S)-3-Methyl-2-oxopentanoate + Coenzyme A + Ferredoxin (oxidized form 4:2) ⇌ CO2 + H+ + 2-Methylbutanoyl-CoA + Ferredoxin (reduced form 4:2)  (cytosol)

25. 3-oxoacid CoA-transferase (Succinyl-CoA: 3-methylbutanoate)
   Succinyl-CoA + 3-Methylbutanoic acid ⇌ Succinate + Isovaleryl-CoA  (cytosol)
   Genes: WP_011641130.1 or WP_081424826.1

26. Phosphate acetyltransferase, EC 2.3.1.8
   Phosphate + Propanoyl-CoA → Coenzyme A + Propanoyl phosphate  (cytosol)
   Genes: WP_011640193.1

27. Propionate kinase, EC 2.7.2.15
   ADP + Propanoyl phosphate ⇌ ATP + Propionate (n-C3:0)  (cytosol)
   Genes: WP_011640194.1

28. Acetate-CoA ligase (ADP-forming), EC 6.2.1.13
   ATP + Coenzyme A + Propionate (n-C3:0) → ADP + Phosphate + Propanoyl-CoA  (cytosol)

29. Phenylacetate-CoA ligase, EC 6.2.1.30
   ATP + Coenzyme A + Phenylacetic acid → AMP + Phenylacetyl-CoA + Diphosphate  (cytosol)
   Genes: WP_041427773.1

30. Phosphoglycolate phosphatase, EC 3.1.3.18
   2-Phosphoglycolate + H2O → Glycolate + Phosphate  (cytosol)
   Genes: WP_011641432.1

31. Glycolate oxidase
   Glycolate + Menaquinone 8 → Glyoxylate + Menaquinol 8  (cytosol)
   Genes: WP_011640431.1 and WP_049750159.1

32. Phosphomannomutase, EC 5.4.2.8
   D-Mannose 1-phosphate ⇌ D-Mannose 6-phosphate  (cytosol)
   Genes: WP_011641483.1 or WP_011641519.1 or WP_011641536.1

33. Mannose-6-phosphate isomerase, EC 5.3.1.8
   D-Mannose 6-phosphate ⇌ D-Fructose 6-phosphate  (cytosol)
   Genes: WP_011641291.1 or WP_011641519.1

34. Phosphopentomutase, EC 5.4.2, 5.4.2.2, 5.4.2.7
   Alpha-D-Ribose 1-phosphate ⇌ Alpha-D-Ribose 5-phosphate  (cytosol)
   Genes: WP_011640042.1

35. Phosphopentomutase 2 (deoxyribose), EC 5.4.2.7
   2-Deoxy-D-ribose 1-phosphate ⇌ 2-Deoxy-D-ribose 5-phosphate  (cytosol)
   Genes: WP_011640042.1

36. Deoxyribose-phosphate aldolase, EC 4.1.2.4
   2-Deoxy-D-ribose 5-phosphate → Acetaldehyde + Glyceraldehyde 3-phosphate  (cytosol)
   Genes: WP_041427484.1

37. L(+)-tartrate dehydratase, EC 4.2.1.32
   L-tartrate → H2O + Oxaloacetate  (cytosol)
   Genes: WP_011641025.1 and WP_011641026.1

Genes: WP_011641265.1, WP_011640394.1, WP_011639786.1, WP_011640459.1, WP_011641321.1, WP_011641446.1, WP_011641512.1, WP_011641532.1, WP_011641808.1, WP_011641854.1, WP_011641915.1, WP_049750109.1, WP_081424753.1, WP_041427484.1, WP_011640731.1, WP_011640431.1, WP_049750159.1, WP_011641291.1, WP_011641519.1, WP_011640465.1, WP_011640466.1, WP_011641130.1, WP_081424826.1, WP_041427773.1, WP_011641427.1, WP_011641432.1, WP_011639732.1, WP_011641483.1, WP_011641536.1, WP_011640194.1, WP_011640042.1, WP_011640193.1, WP_011640206.1, WP_011641025.1, WP_011641026.1, WP_011639594.1, WP_011639689.1, WP_011640139.1, WP_011641332.1, WP_041427667.1, WP_011639959.1

Subsystem: Alternate Carbon Metabolism